Agmatine biosynthesis in Solimonas terrae

Class: Amine and polyamine biosynthesis. Proteins placed by automatic annotation (unreviewed entries).

Sub-pathway: agmatine from L-arginine
Step 1 of 1: arginine decarboxylase (EC 4.1.1.19). Genes: speA (G7Y85_09110, A0A6M2BRF5)
  L-arginine + H(+) = agmatine + CO2 [RHEA:17641]
